D-glycero-D-manno-heptose 7-phosphate biosynthesis in Nannocystis exedens

Class: Carbohydrate biosynthesis. Proteins placed by automatic annotation (unreviewed entries).

Sub-pathway: D-glycero-alpha-D-manno-heptose 7-phosphate and D-glycero-beta-D-manno-heptose 7-phosphate from sedoheptulose 7-phosphate
Step 1 of 1: D-sedoheptulose-7-phosphate isomerase (EC 5.3.1.28). Genes: gmhA (SAMN02745121_08611, A0A1I2IC94)
  2 D-sedoheptulose 7-phosphate = D-glycero-alpha-D-manno-heptose 7-phosphate + D-glycero-beta-D-manno-heptose 7-phosphate [RHEA:27489]
